MapMan bin: Protein homeostasis > protein quality control > smallHsp holdase chaperone activities > class-C-I protein
Species: Magnolia biondii
Database: MapMan bin assignment (PLAZA 5.0)
Identifier: 19.1.8.1
Parent bin: Protein homeostasis > protein quality control > smallHsp holdase chaperone activities

Genes assigned to this bin (9):
MBI05_g02681_MAGBIO, MBI05_g02680_MAGBIO, MBI06_g08615_MAGBIO, MBI06_g46426_MAGBIO, MBI05_g02678_MAGBIO, MBI06_g15771_MAGBIO, MBI05_g02677_MAGBIO, MBI05_g40735_MAGBIO, MBI05_g10280_MAGBIO
